# Cytoskeleton organisation

Organism: Erigeron canadensis
Source: MapMan bin assignment (PLAZA 5.0)

Cytoskeleton organisation > microtubular network (139):
ECA232G0670, ECA232G0770, ECA232G0973, ECA232G1206, ECA232G1462, ECA232G1493, ECA232G2139, ECA232G3355, ECA232G3456, ECA232G3828, ECA232G4214, ECA232G4834, ECA232G4893, ECA233G0798, ECA233G0896, ECA233G1024, ECA233G1448, ECA233G1462, ECA233G1566, ECA233G1853, ECA233G1996, ECA233G2193, ECA233G2337, ECA233G2480, ECA233G2744,
ECA233G3901, ECA233G4553, ECA233G4892, ECA233G5137, ECA233G5278, ECA233G5319, ECA233G5423, ECA233G5566, ECA233G5745, ECA233G6029, ECA233G6176, ECA234G0195, ECA234G0288, ECA234G0510, ECA234G1172, ECA234G2348, ECA234G3224, ECA234G3276, ECA234G3466, ECA234G3508, ECA234G4547, ECA236G0122, ECA236G0163, ECA236G0503, ECA236G0558,
ECA236G0659, ECA236G0719, ECA236G0887, ECA236G0945, ECA236G1483, ECA236G1870, ECA236G2589, ECA236G2822, ECA236G3168, ECA236G3325, ECA238G0416, ECA238G0815, ECA238G1069, ECA238G1406, ECA238G1457, ECA238G1911, ECA238G2055, ECA238G2450, ECA238G2881, ECA238G2964, ECA238G3279, ECA238G3634, ECA238G3759, ECA238G3829, ECA238G4036,
ECA238G4183, ECA238G4772, ECA240G0357, ECA240G0498, ECA240G1295, ECA240G1330, ECA240G1628, ECA240G2079, ECA240G2203, ECA240G2322, ECA240G2954, ECA240G3057, ECA240G3135, ECA240G3571, ECA240G3942, ECA240G4712, ECA246G0380, ECA246G0586, ECA246G1021, ECA246G1077, ECA246G1173, ECA246G1560, ECA246G1564, ECA246G1634, ECA246G2054,
ECA246G2205, ECA246G2305, ECA246G3041, ECA246G3154, ECA246G3266, ECA246G4170, ECA246G4244, ECA246G4739, ECA246G4761, ECA246G4794, ECA246G5119, ECA247G0190, ECA247G1565, ECA247G1765, ECA247G2300, ECA247G3542, ECA247G3662, ECA247G4025, ECA247G4134, ECA248G0078, ECA248G0203, ECA248G0236, ECA248G0454, ECA248G0938, ECA248G0967,
ECA248G1214, ECA248G1770, ECA248G2286, ECA248G2668, ECA248G2783, ECA248G3210, ECA248G3221, ECA248G3318, ECA248G3421, ECA248G3562, ECA248G3643, ECA248G3897, ECA248G3900, ECA248G3979

Cytoskeleton organisation > microfilament network (139):
ECA232G1341, ECA232G1500, ECA232G2020, ECA232G2603, ECA232G2783, ECA232G2845, ECA232G3062, ECA232G3093, ECA232G3272, ECA232G3795, ECA232G4320, ECA232G4432, ECA233G0028, ECA233G0179, ECA233G0285, ECA233G0752, ECA233G0793, ECA233G0992, ECA233G1302, ECA233G1696, ECA233G2542, ECA233G2597, ECA233G2987, ECA233G3720, ECA233G3805,
ECA233G3880, ECA234G0053, ECA234G0116, ECA234G0118, ECA234G0363, ECA234G0405, ECA234G0809, ECA234G1132, ECA234G1428, ECA234G1814, ECA234G2082, ECA234G2096, ECA234G2452, ECA234G3101, ECA234G3418, ECA234G4333, ECA234G4671, ECA236G0045, ECA236G0239, ECA236G0241, ECA236G0642, ECA236G1130, ECA236G1182, ECA236G1348, ECA236G1442,
ECA236G1597, ECA236G1993, ECA236G2868, ECA236G2927, ECA236G2950, ECA236G3265, ECA236G3498, ECA236G3841, ECA236G4131, ECA236G4258, ECA236G4315, ECA236G4622, ECA236G4684, ECA236G4968, ECA238G0104, ECA238G0510, ECA238G1627, ECA238G2010, ECA238G2298, ECA238G2478, ECA238G2576, ECA238G2658, ECA238G2977, ECA238G3003, ECA238G4594,
ECA240G0233, ECA240G1026, ECA240G1146, ECA240G1150, ECA240G1255, ECA240G1600, ECA240G2602, ECA240G2888, ECA240G3094, ECA240G3437, ECA240G3787, ECA240G3878, ECA240G4716, ECA240G4788, ECA246G0454, ECA246G0810, ECA246G0992, ECA246G1447, ECA246G1731, ECA246G1829, ECA246G1910, ECA246G2941, ECA246G2996, ECA246G3069, ECA246G3408,
ECA246G3698, ECA246G4088, ECA246G4111, ECA246G4134, ECA247G0097, ECA247G1259, ECA247G1310, ECA247G1317, ECA247G1485, ECA247G1710, ECA247G1722, ECA247G2041, ECA247G2203, ECA247G2509, ECA247G2660, ECA247G2691, ECA247G2700, ECA247G2987, ECA247G3042, ECA247G3569, ECA247G3684, ECA247G3719, ECA248G0011, ECA248G0139, ECA248G0313,
ECA248G0501, ECA248G0718, ECA248G0951, ECA248G1301, ECA248G1400, ECA248G1606, ECA248G1766, ECA248G1828, ECA248G2782, ECA248G3157, ECA248G3268, ECA248G3504, ECA248G3746, ECA248G3917

Cytoskeleton organisation > actin and tubulin folding (21):
ECA232G1187 ECA232G1805 ECA232G2799 ECA232G2840 ECA232G3983 ECA232G4643 ECA233G0220 ECA233G0618 ECA233G1896 ECA233G2476 ECA233G5361 ECA234G0066 ECA234G0587 ECA234G1508 ECA234G2055 ECA236G0654 ECA236G4615 ECA238G3358 ECA240G2245 ECA246G0784 ECA247G4089

Cytoskeleton organisation > nuclear dynamics (18):
ECA232G1830, ECA234G0497, ECA234G4745, ECA236G2275, ECA236G3082, ECA236G4881, ECA238G0201, ECA238G2773, ECA238G2894, ECA238G3630, ECA240G1730, ECA240G2259, ECA240G2397, ECA240G4646, ECA246G0396, ECA246G0678, ECA248G3678, ECA285G0003

Cytoskeleton organisation > plastid movement (12):
ECA238G3105, ECA247G3398, ECA240G3437, ECA246G1560, ECA246G1577, ECA240G2622, ECA233G4730, ECA246G1904, ECA238G0899, ECA232G5032, ECA232G4440, ECA232G3222

Cytoskeleton organisation > cytoskeleton-plasma membrane-cell wall interface (4):
- ECA232G3025
- ECA236G2604
- ECA246G1958
- ECA248G3323

Cytoskeleton organisation > endoplasmic reticulum-cytoskeleton-plasma membrane interface (15):
- ECA005G0001
- ECA233G0103
- ECA233G0676
- ECA233G2870
- ECA233G4963
- ECA236G1362
- ECA236G2723
- ECA236G4444
- ECA238G2540
- ECA240G0896
- ECA240G1307
- ECA240G4631
- ECA246G0550
- ECA246G1467
- ECA248G1301

Identifier: 20
Child terms with annotated genes: Cytoskeleton organisation > microtubular network (139); Cytoskeleton organisation > microfilament network (139); Cytoskeleton organisation > actin and tubulin folding (21); Cytoskeleton organisation > nuclear dynamics (18); Cytoskeleton organisation > plastid movement (12); Cytoskeleton organisation > cytoskeleton-plasma membrane-cell wall interface (4); Cytoskeleton organisation > endoplasmic reticulum-cytoskeleton-plasma membrane interface (15)
